Pathway: Glycolysis / Gluconeogenesis - Candidatus Pelagibacter ubique
KEGG pathway pub00010
Organism: Candidatus Pelagibacter ubique (Prokaryotes > Bacteria > Alphaproteobacteria > Pelagibacter)
Derived from the reference map by orthology, which does not show that the pathway is active here.
Only part of this genome's gene assignments is listed here.
Class: Metabolism > Carbohydrate metabolism

Pyruvate oxidation, pyruvate => acetyl-CoA (module M00307, complete in this genome)
(1) Pyruvate + Thiamin diphosphate => 2-(alpha-Hydroxyethyl)thiamine diphosphate. Pyruvate + Thiamin diphosphate <=> 2-(alpha-Hydroxyethyl)thiamine diphosphate + CO2 (R00014, EC 1.2.4.1). Catalysed by pyruvate dehydrogenase E1 component: aceE (SAR11_0429).
(2) 2-(alpha-Hydroxyethyl)thiamine diphosphate + Enzyme N6-(lipoyl)lysine <=> [Dihydrolipoyllysine-residue acetyltransferase] S-acetyldihydrolipoyllysine + Thiamin diphosphate (R03270, EC 1.2.4.1). Catalysed by pyruvate dehydrogenase E1 component: aceE.
(3) [Dihydrolipoyllysine-residue acetyltransferase] S-acetyldihydrolipoyllysine <=> Acetyl-CoA + Enzyme N6-(dihydrolipoyl)lysine. Acetyl-CoA + Enzyme N6-(dihydrolipoyl)lysine <=> CoA + [Dihydrolipoyllysine-residue acetyltransferase] S-acetyldihydrolipoyllysine (R02569, EC 2.3.1.12). Catalysed by pyruvate dehydrogenase E2 component (dihydrolipoyllysine-residue acetyltransferase): aceF (SAR11_0430).
* Alternative to steps 1-3: Pyruvate => Acetyl-CoA. Pyruvate + CoA + NAD+ <=> Acetyl-CoA + CO2 + NADH + H+ (R00209, EC 1.2.1.104). Catalysed by pyruvate dehydrogenase E1 component: aceE; dihydrolipoyl dehydrogenase: pdhD (SAR11_0235); pyruvate dehydrogenase E2 component (dihydrolipoyllysine-residue acetyltransferase): aceF.
(4) Enzyme N6-(dihydrolipoyl)lysine <=> Enzyme N6-(lipoyl)lysine. Enzyme N6-(dihydrolipoyl)lysine + NAD+ <=> Enzyme N6-(lipoyl)lysine + NADH + H+ (R07618, EC 1.8.1.4). Catalysed by dihydrolipoyl dehydrogenase: pdhD.

Gluconeogenesis, oxaloacetate => fructose-6P (module M00003, partly present)
(1) Oxaloacetate => Phosphoenolpyruvate. Reaction R00431 or R00726 or R00341.
(2) Phosphoenolpyruvate <=> 2-Phospho-D-glycerate. 2-Phospho-D-glycerate <=> Phosphoenolpyruvate + H2O (R00658, EC 4.2.1.11). Catalysed by enolase 1/2/3: eno (SAR11_0939).
(3) 2-Phospho-D-glycerate <=> 3-Phospho-D-glycerate (R01518, EC 5.4.2.11). Catalysed by 2,3-bisphosphoglycerate-dependent phosphoglycerate mutase: gpmA (SAR11_0193).
(4) 3-Phospho-D-glycerate <=> 3-Phospho-D-glyceroyl phosphate. ATP + 3-Phospho-D-glycerate <=> ADP + 3-Phospho-D-glyceroyl phosphate (R01512, EC 2.7.2.3). Catalysed by phosphoglycerate kinase: pgk (SAR11_0585).
(5) 3-Phospho-D-glyceroyl phosphate <=> D-Glyceraldehyde 3-phosphate. D-Glyceraldehyde 3-phosphate + Orthophosphate + NAD+ <=> 3-Phospho-D-glyceroyl phosphate + NADH + H+ (R01061, EC 1.2.1.12). Catalysed by glyceraldehyde 3-phosphate dehydrogenase (phosphorylating): gap (SAR11_0586).
(6) D-Glyceraldehyde 3-phosphate <=> Glycerone phosphate (R01015, EC 5.3.1.1). Catalysed by triosephosphate isomerase (TIM): tpiA (SAR11_0927).
(7) Glycerone phosphate + D-Glyceraldehyde 3-phosphate <=> D-Fructose 1,6-bisphosphate. D-Fructose 1,6-bisphosphate <=> Glycerone phosphate + D-Glyceraldehyde 3-phosphate (R01068, EC 4.1.2.13). Catalysed by fructose-bisphosphate aldolase, class I: fbaB (SAR11_0584).
(8) D-Fructose 1,6-bisphosphate => D-Fructose 6-phosphate. D-Fructose 1,6-bisphosphate + H2O <=> D-Fructose 6-phosphate + Orthophosphate (R00762, EC 3.1.3.11). Catalysed by fructose-1,6-bisphosphatase II / sedoheptulose-1,7-bisphosphatase: glpX (SAR11_1009).

Further reactions
* alpha-D-Glucose 6-phosphate <=> D-Fructose 6-phosphate (R13199, EC 5.3.1.9). Catalysed by glucose-6-phosphate isomerase: pgi (SAR11_0155).
* alpha-D-Glucose 6-phosphate <=> beta-D-Glucose 6-phosphate (R02739, EC 5.3.1.9). Catalysed by glucose-6-phosphate isomerase: pgi.
* alpha-D-Glucose 6-phosphate <=> beta-D-Fructose 6-phosphate (R02740, EC 5.3.1.9). Catalysed by glucose-6-phosphate isomerase: pgi.
* Pyruvate <=> Phosphoenolpyruvate. ATP + Pyruvate + Orthophosphate <=> AMP + Phosphoenolpyruvate + Diphosphate (R00206, EC 2.7.9.1). Catalysed by pyruvate, orthophosphate dikinase: ppdk (SAR11_0618).
* Acetate => Acetyl-CoA. ATP + Acetate + CoA <=> AMP + Diphosphate + Acetyl-CoA (R00235, EC 6.2.1.1). Catalysed by acetyl-CoA synthetase: acsA (SAR11_0314).
* Acetaldehyde <=> Acetate. Acetaldehyde + NAD+ + H2O <=> Acetate + NADH + H+ (R00710, EC 1.2.1.3). Catalysed by aldehyde dehydrogenase (NAD+): SAR11_0862, SAR11_1328.
* Acetaldehyde <=> Acetate. Acetaldehyde + NADP+ + H2O <=> Acetate + NADPH + H+ (R00711, EC 1.2.1.-). Catalysed by aldehyde dehydrogenase: aldA (SAR11_0756).
* Ethanol <=> Acetaldehyde. Ethanol + NAD+ <=> Acetaldehyde + NADH + H+ (R00754, EC 1.1.1.1). Catalysed by S-(hydroxymethyl)glutathione dehydrogenase / alcohol dehydrogenase: SAR11_0529.
* D-Glucose 1-phosphate <=> alpha-D-Glucose 6-phosphate (R00959, EC 5.4.2.2). Catalysed by phosphomannomutase / phosphoglucomutase: manB (SAR11_1160).

Modules complete in this genome
* Pyruvate oxidation, pyruvate => acetyl-CoA (M00307)
